Organism: Arabidopsis thaliana
Source: MapMan bin assignment (PLAZA 5.0)

Genes assigned to this bin (1):
- CP33 (chloroplast RNA-binding protein 33)

MapMan bin: RNA processing > organelle machinery > plastidial mRNA stabilisation > ribonucleoprotein (CP33a)
Identifier: 16.11.2.3
Parent bin: RNA processing > organelle machinery > plastidial mRNA stabilisation
